# Pentose and glucuronate interconversions - Roseateles depolymerans
KEGG pathway rdp00040
Organism: Roseateles depolymerans (Prokaryotes > Bacteria > Betaproteobacteria > Roseateles)
Projected from a reference pathway through KEGG orthologs, so not all of it need apply to this organism.
Class: Metabolism > Carbohydrate metabolism

[Reactions]
  UDP-glucose <=> UDP-glucuronate. UDP-glucose + H2O + 2 NAD+ <=> UDP-glucuronate + 2 NADH + 2 H+ (R00286, EC 1.1.1.22). Catalysed by UDPglucose 6-dehydrogenase: RD2015_3865.
  D-Xylulose <=> D-Xylulose 5-phosphate. ATP + D-Xylulose <=> ADP + D-Xylulose 5-phosphate (R01639, EC 2.7.1.17). Catalysed by xylulokinase: RD2015_2442, RD2015_2606.
  D-Glucose 1-phosphate => UDP-glucose. UTP + D-Glucose 1-phosphate <=> Diphosphate + UDP-glucose (R00289, EC 2.7.7.9). Catalysed by UTP--glucose-1-phosphate uridylyltransferase: RD2015_2789.
  D-Xylose => D-Xylonolactone. D-Xylose + NAD+ <=> D-Xylonolactone + NADH + H+ (R01429, EC 1.1.1.175). Catalysed by D-xylose 1-dehydrogenase: RD2015_2630.
  2,5-Dioxopentanoate => 2-Oxoglutarate. 2,5-Dioxopentanoate + NAD+ + H2O <=> 2-Oxoglutarate + NADH + H+ (R11768, EC 1.2.1.-). Catalysed by alpha-ketoglutaric semialdehyde dehydrogenase: RD2015_2628.
  D-Xylose <=> D-Xylulose (R01432, EC 5.3.1.5). Catalysed by xylose isomerase: RD2015_2607.
  Pectate => 4-(4-Deoxy-alpha-D-gluc-4-enuronosyl)-D-galacturonate. Pectate <=> 4-(4-Deoxy-alpha-D-gluc-4-enuronosyl)-D-galacturonate + Pectate (R02361, EC 4.2.2.2). Catalysed by pectate lyase: RD2015_1078, RD2015_2525, RD2015_2565; pectate lyase: RD2015_2328.
  4-(4-Deoxy-alpha-D-gluc-4-enuronosyl)-D-galacturonate => 5-Dehydro-4-deoxy-D-glucuronate. 4-(4-Deoxy-alpha-D-gluc-4-enuronosyl)-D-galacturonate <=> 2 5-Dehydro-4-deoxy-D-glucuronate (R04382, EC 4.2.2.6). Catalysed by oligogalacturonide lyase: RD2015_2566.
  5-Dehydro-4-deoxy-D-glucuronate <=> (4S)-4,6-Dihydroxy-2,5-dioxohexanoate (R04383, EC 5.3.1.17). Catalysed by 4-deoxy-L-threo-5-hexosulose-uronate ketol-isomerase: RD2015_2572.
  Digalacturonate => 4-Deoxy-L-threo-hex-4-enopyranuronate. Digalacturonate <=> 4-Deoxy-L-threo-hex-4-enopyranuronate + D-Galacturonate (R13198, EC 4.2.2.6). Catalysed by oligogalacturonide lyase: RD2015_2566.
  4-Deoxy-L-threo-hex-4-enopyranuronate <=> 5-Dehydro-4-deoxy-D-glucuronate (R13196, EC 4.2.99.25). Catalysed by unsaturated pyranuronate lyase: RD2015_2573.
  2-Dehydro-3-deoxy-D-gluconate <=> (4S)-4,6-Dihydroxy-2,5-dioxohexanoate. 2-Dehydro-3-deoxy-D-gluconate + NAD+ <=> (4S)-4,6-Dihydroxy-2,5-dioxohexanoate + NADH + H+ (R01542, EC 1.1.1.127). Catalysed by 2-dehydro-3-deoxy-D-gluconate 5-dehydrogenase: RD2015_2571.
  D-Ribulose 5-phosphate <=> D-Xylulose 5-phosphate (R01529, EC 5.1.3.1). Catalysed by ribulose-phosphate 3-epimerase: RD2015_508.
  D-Ribulose 1-phosphate <=> Glycerone phosphate + Glycolaldehyde (R12696, EC 4.1.2.17). Catalysed by L-fuculose-phosphate aldolase: RD2015_2441.
  D-Arabitol <=> D-Xylulose. D-Arabitol + NAD+ <=> D-Xylulose + NADH + H+ (R05604, EC 1.1.1.11). Catalysed by D-arabinitol 4-dehydrogenase: RD2015_1535.
